Sulfur relay system - Proteiniphilum propionicum
KEGG pathway proj04122
Organism: Proteiniphilum propionicum (Prokaryotes > Bacteria > Bacteroidota > Proteiniphilum)
Projected from a reference pathway through KEGG orthologs, so not all of it need apply to this organism.
Only part of this genome's gene assignments is listed here.
Class: Genetic Information Processing > Folding, sorting and degradation

[Genes]
mnmA (KDN43_04670): tRNA-uridine 2-sulfurtransferase [K00566; EC 2.8.1.13]
